# miR-543-3p (seed AACAUUC)

Organism: Rattus norvegicus
Source: TargetScanHuman 8.0
Method: default predictions from seed matches in 3' UTRs; a lower score predicts stronger repression; sites lie in this species' sequence aligned to the human 3' UTR, and genes are matched by the human symbol

Members: rno-miR-543-3p AAACAUUCGCGGUGCACUUCU

Score from -0.4 to -0.2 (35):
Gabra1, Sdf2l1, Ube2m, Ppp2r2d, Pdap1, Pla2g4a, Dlx1, Rraga, Ctdspl, Il1a, Pcbp1, AC012215.1, Sirt1, Dmxl2, Mtarc1, Rbm47, Fhip1b, Zbtb43, Id4, Scoc, Calb1, Tnfsf11, Senp2, Snn, Crk,
C16orf95, Lmo1, Eif4a2, Klf6, Lmo3, Fkbp4, Fam117a, Dcun1d1, Tmem200c, Syne1

Score weaker than -0.2, or not scored (474):
Abr, Acvr1c, Adam9, Adarb2, Adcy6, Adgra2, Adgrb3, Agfg1, Ago1, Akap6, Amer2, Ankrd13c, Ankrd22, Ankrd50, Antxr2, Anxa7, Ap1ar, Ap4e1, Ap5m1, Apba1, Appbp2, Arhgap44, Arhgef2, Arid3b, Arih1,
Arl5a, Arl5b, Armc8, Arnt2, Asb15, Asxl3, Atl2, Atp11a, Atp1b2, Atp6v1c1, Atrn, Azin1, Bach2, Baz2b, Bckdhb, Bhlhe40, Bhlhe41, Bicd1, Birc6, Bltp3b, Bmp2, Btbd3, Btg1, C16orf72, Ca12,
Ca5b, Cab39, Cacnb4, Cadm1, Camk2g, Cand1, Cask, Cbl, Cbx5, Ccar1, Ccdc171, Ccdc88c, Ccn1, Ccnf, Ccnj, Cd47, Cdh11, Cdh2, Cdk14, Cds1, Cds2, Celf2, Cep41, Cep85l, Cfl2,
Cggbp1, Chmp3, Chn1, Chn2, Chrne, Chsy3, Chtf8, Cilk1, Clmn, Clock, Clpx, Cnnm2, Col16a1, Cops2, Cpd, Cpeb2, Cpeb4, Crebbp, Crebrf, Ctbp2, Ctdspl2, Ctnna2, Cul3, Cxadr, Cyb5b,
Cyp26b1, Dars1, Dcaf17, Ddx3x, Ddx46, Dgat2, Dhx57, Dip2c, Dmrta2, Dnajb1, Dnajb14, Dnajb5, Dnal1, Dock7, Dr1, Dync1li2, E2f7, Eef1a1, Eeig1, Efr3b, Eif1, Eif2ak4, Eif4e3, Eif5, Elavl2,
Elavl4, Emp1, En2, Enah, Entrep3, Epc2, Epm2aip1, Eps8, Erbb4, Erlin2, Etv3, Ext2, Eya3, Eya4, Fam222a, Fam76a, Faxc, Fbxl3, Fbxo21, Fbxo33, Fgf12, Fign, FLJ00388, Flrt2, Fmnl2,
Fndc3b, Fnip2, Foxb1, Foxd1, Foxd3, Foxk2, Foxp1, Fxr1, Fzd4, Gabrb2, Galnt1, Galnt13, Gata6, Gcnt2, Gdf6, Gfi1, Gfpt1, Gfra1, Gid4, Gjb1, Gjc1, Gnao1, Gnaq, Gpbp1, Gpcpd1,
Gpr183, Gpr3, Gramd4, Grem1, Grik2, Grm1, Grm5, Grm8, Guf1, Hcn1, Heca, Heg1, Hephl1, Herpud1, Hic2, Hipk2, Hmgb2, Hmgn5, Hspa12a, Hspa4l, Il1rapl1, Inhba, Ippk, IQCJ-SCHIP1, Iqgap2,
Ireb2, Itgb8, Jdp2, Kansl2, Kars1, Kcna1, Kcna4, Kctd12, Kdm5a, Kdm5b, KIAA1024, KIAA1199, KIAA1239, KIAA1432, KIAA1522, Kif26b, Kif4a, Klf3, Klf7, Klhdc10, Klhl26, Klhl5, Kmt2a, Kpna4, Kras,
Kremen1, Lamp5, Layn, Lca5, Leprotl1, Lhx9, Lif, Lin52, Lin7a, Lpin2, Lrrc8d, Lrrn1, M6pr, Maf, Mapk1, Mapk6, Marchf6, Marcks, Matr3, Mcfd2, Mcts1, Meis2, Melk, Metap1, Mfap3l,
Mfsd2a, Mga, Mideas, Mllt6, Mre11, Msi2, Msl2, Mta1, Mtch2, Mtf2, Mxi1, Naaladl2, Nalf2, Nckap1, Nemp1, Nfib, Nipbl, Nmnat3, Nmt2, Nol4, Nptn, Nptxr, Nr1d2, Nr6a1, Nsun3,
Numa1, Nup43, Onecut2, Orc6, Osbpl3, Osm, Pak3, Pak5, Pbx1, Pbx3, Pcf11, Pcsk1, Pcsk5, Pde4d, Pde7a, Pds5b, Peak1, Peg3, Phip, Phox2b, Pias1, Pik3ca, Pja2, Pkia, Pknox1,
Plag1, Plxnc1, Pola2, Ppargc1a, Ppargc1b, Ppm1l, Ppp1cb, Ppp2r2c, Pptc7, Prdm10, Prg4, Prkg1, Prox1, Pspc1, Pten, Ptp4a1, Ptpn3, Ptprd, Ptrh2, Purb, Pwwp2a, Rab11a, Rab21, Rab2b, Rabgef1,
Rap1a, Rasal2, Rassf2, Rassf8, Rbfox1, Rbm26, Rbm27, Rgs7bp, Rhoq, RNF103-CHMP3, Rnf2, Rorb, RP11-178L8.4, Rpap3, Rspo2, Rsrc2, Rtcb, Rwdd2b, Samd4a, Samd4b, Samd8, Sbf2, Scai, Scarf1, Schip1,
Sdk2, Sel1l, Sema4c, Senp1, Senp7, Septin3, Serpini1, Sertad4, Sf3b3, Sh3glb1, Shank3, Shc3, Shisa9, Six2, Slain1, Slc10a7, Slc16a6, Slc23a2, Slc25a12, Slc25a53, Slc26a9, Slc30a5, Slc30a8, Slc31a1, Slc37a4,
Slc44a1, Slc5a3, Slitrk3, Smad7, Smc3, Son, Sos1, Sp3, Spata13, Spcs2, Spin1, Spock2, Srsf10, Ss18l1, Stox2, Strbp, Stt3b, Sugp1, Surf2, Syncrip, Synm, Sypl2, Sytl3, Taf9b, Tasp1,
Tcerg1, Tcf7l2, Tcirg1, Tead1, Tenm1, Tent5c, Tgif2, Thbs1, Tlk2, Tlr5, Tmem120b, Tmem144, Tmem151b, Tmem242, Tnfsf15, Tnik, Tnpo1, Tnrc6b, Tns3, Togaram1, Tor1aip1, Tox, Tpd52, Trabd2b, Trim39,
Trim71, Tsc1, Ttbk1, Ttl, Ttll7, Twist1, Txlnb, Uba2, Uba6, Ubb, Ube2l3, Ube2t, Ube2w, Ubr3, Ubxn2a, Unc5d, Unc80, Unkl, Usp15, Usp38, Usp45, Vapa, Vapb, Vcan, Vkorc1l1,
Vstm4, Vsx1, Wdfy2, Wrnip1, Yipf4, Yipf6, Yod1, Ythdc1, Ythdf2, Zbtb20, Zbtb4, Zc3h11a, Zdhhc3, Zfand5, Zfhx4, Zfp36l2, Zfp644, Zfp652, Zfp697, Zfp703, Zfp704, Zic2, ZNF207, ZNF281
